Pathway: Pyrimidine metabolism - Cylindrospermopsis raciborskii
KEGG pathway crk00240
Organism: Cylindrospermopsis raciborskii (Prokaryotes > Bacteria > Cyanobacteriota > Cylindrospermopsis)
The steps and any description are KEGG's general ones. This genome's genes are matched to them by orthology.
Class: Metabolism > Nucleotide metabolism

Pyrimidine ribonucleotide biosynthesis, UMP => UDP/UTP,CDP/CTP (module M00052, complete in this genome)
(1) UMP <=> UDP. ATP + UMP <=> ADP + UDP (R00158, EC 2.7.4.22). Catalysed by uridylate kinase: pyrH (L3I90_05890).
(2) UDP <=> UTP. ATP + UDP <=> ADP + UTP (R00156, EC 2.7.4.6). Catalysed by nucleoside-diphosphate kinase: ndk (L3I90_10600).
(3) UTP => CTP. ATP + UTP + Ammonia <=> ADP + Orthophosphate + CTP (R00571, EC 6.3.4.2). Catalysed by CTP synthase: L3I90_14225. Alternatively: ATP + UTP + L-Glutamine + H2O <=> ADP + Orthophosphate + CTP + L-Glutamate (R00573, EC 6.3.4.2). Catalysed by CTP synthase: L3I90_14225.
(4) CTP <=> CDP. ATP + CDP <=> ADP + CTP (R00570, EC 2.7.4.6). Catalysed by nucleoside-diphosphate kinase: ndk.

De novo pyrimidine biosynthesis, glutamine (+ PRPP) => UMP (module M00051, partly present)
(1) L-Glutamine => Carbamoyl phosphate. 2 ATP + L-Glutamine + HCO3- + H2O <=> 2 ADP + Orthophosphate + L-Glutamate + Carbamoyl phosphate (R00575, EC 6.3.5.5). Catalysed by carbamoyl-phosphate synthase large subunit: carB (L3I90_14890); carbamoyl-phosphate synthase small subunit: carA (L3I90_04820).
(2) Carbamoyl phosphate => N-Carbamoyl-L-aspartate. Carbamoyl phosphate + L-Aspartate <=> Orthophosphate + N-Carbamoyl-L-aspartate (R01397, EC 2.1.3.2). Catalysed by aspartate carbamoyltransferase catalytic subunit: L3I90_13365.
(3) N-Carbamoyl-L-aspartate <=> (S)-Dihydroorotate. (S)-Dihydroorotate + H2O <=> N-Carbamoyl-L-aspartate (R01993, EC 3.5.2.3). Catalysed by dihydroorotase: L3I90_12080, L3I90_12485.
(4) (S)-Dihydroorotate <=> Orotate. (S)-Dihydroorotate + Fumarate <=> Orotate + Succinate (R01867, EC 1.3.98.1). Catalysed by dihydroorotate dehydrogenase (fumarate): L3I90_15325. Alternatively: (S)-Dihydroorotate + Quinone <=> Orotate + Hydroquinone (R01868, EC 1.3.5.2). Catalysed by dihydroorotate dehydrogenase: L3I90_02745.
(5) Orotate + 5-Phospho-alpha-D-ribose 1-diphosphate <=> Orotidine 5'-phosphate. Orotidine 5'-phosphate + Diphosphate <=> Orotate + 5-Phospho-alpha-D-ribose 1-diphosphate (R01870, EC 2.4.2.10). Catalysed by orotate phosphoribosyltransferase: pyrE (L3I90_10915); uridine monophosphate synthetase: L3I90_01445.
(6) Orotidine 5'-phosphate => UMP. Orotidine 5'-phosphate <=> UMP + CO2 (R00965, EC 4.1.1.23). Catalysed by orotidine-5'-phosphate decarboxylase: pyrF (L3I90_06830); uridine monophosphate synthetase: L3I90_01445.

Pyrimidine deoxyribonucleotide biosynthesis, UDP => dTTP (module M00938, partly present)
(1) UDP => dUDP. Reaction R02018. No gene is listed for this step.
(2) dUDP <=> dUTP. ATP + dUDP <=> ADP + dUTP (R02331, EC 2.7.4.6). Catalysed by nucleoside-diphosphate kinase: ndk.
(3) dUTP => dUMP. Reaction R02100. No gene is listed for this step.
(4) dUMP => dTMP. dUMP + 5,10-Methylenetetrahydrofolate <=> Dihydrofolate + dTMP (R02101, EC 2.1.1.45). Catalysed by thymidylate synthase: L3I90_02855.
(5) dTMP => dTDP. ATP + dTMP <=> ADP + dTDP (R02094, EC 2.7.4.9). Catalysed by dTMP kinase: tmk (L3I90_15625).
(6) dTDP <=> dTTP. ATP + dTDP <=> ADP + dTTP (R02093, EC 2.7.4.6). Catalysed by nucleoside-diphosphate kinase: ndk.

Further reactions
  3-Oxopropanoate => 3-Hydroxypropanoate. 3-Hydroxypropanoate + NADP+ <=> 3-Oxopropanoate + NADPH + H+ (R09289, EC 1.1.1.-). Catalysed by 3-hydroxy acid dehydrogenase / malonic semialdehyde reductase: L3I90_09110.
  Uracil => UMP. UMP + Diphosphate <=> Uracil + 5-Phospho-alpha-D-ribose 1-diphosphate (R00966, EC 2.4.2.9). Catalysed by uracil phosphoribosyltransferase: upp (L3I90_16265); pyrimidine operon attenuation protein / uracil phosphoribosyltransferase: pyrR (L3I90_12670).
  UMP => Uridine. UMP + H2O <=> Uridine + Orthophosphate (R00963, EC 3.1.3.5). Catalysed by 5'/3'-nucleotidase: surE (L3I90_10650).
  dUMP => dUDP. ATP + dUMP <=> ADP + dUDP (R02098, EC 2.7.4.9). Catalysed by dTMP kinase: tmk.
  dUMP => Deoxyuridine. dUMP + H2O <=> Deoxyuridine + Orthophosphate (R02102, EC 3.1.3.5). Catalysed by 5'/3'-nucleotidase: surE.
  dTMP => Thymidine. dTMP + H2O <=> Thymidine + Orthophosphate (R01569, EC 3.1.3.5). Catalysed by 5'/3'-nucleotidase: surE.
  dTTP => dTMP. dTTP + H2O <=> dTMP + Diphosphate (R11323, EC 3.6.1.-). Catalysed by nucleoside triphosphate pyrophosphatase: L3I90_14250.
  UTP => UMP. UTP + H2O <=> UMP + Diphosphate (R00662, EC 3.6.1.-). Catalysed by nucleoside triphosphate pyrophosphatase: L3I90_14250.
  CTP => CMP. CTP + H2O <=> CMP + Diphosphate (R00515, EC 3.6.1.-). Catalysed by nucleoside triphosphate pyrophosphatase: L3I90_14250.
  CMP => Cytidine. CMP + H2O <=> Cytidine + Orthophosphate (R00511, EC 3.1.3.5). Catalysed by 5'/3'-nucleotidase: surE.
  CMP <=> CDP. ATP + CMP <=> ADP + CDP (R00512, EC 2.7.4.25). Catalysed by pantoate ligase / CMP/dCMP kinase: L3I90_15115.
  dCDP <=> dCTP. ATP + dCDP <=> ADP + dCTP (R02326, EC 2.7.4.6). Catalysed by nucleoside-diphosphate kinase: ndk.
  dCMP => Deoxycytidine. dCMP + H2O <=> Deoxycytidine + Orthophosphate (R01664, EC 3.1.3.5). Catalysed by 5'/3'-nucleotidase: surE.
  dCMP <=> dCDP. ATP + dCMP <=> ADP + dCDP (R01665, EC 2.7.4.25). Catalysed by pantoate ligase / CMP/dCMP kinase: L3I90_15115.
  2'-Deoxy-5-hydroxymethylcytidine-5'-diphosphate => 2'-Deoxy-5-hydroxymethylcytidine-5'-triphosphate. 2'-Deoxy-5-hydroxymethylcytidine-5'-diphosphate + ATP <=> 2'-Deoxy-5-hydroxymethylcytidine-5'-triphosphate + ADP (R00139, EC 2.7.4.6). Catalysed by nucleoside-diphosphate kinase: ndk.
  dCTP => dUTP. dCTP + H2O <=> dUTP + Ammonia (R02325, EC 3.5.4.13). Catalysed by dCTP deaminase: dcd (L3I90_03905).
  3'-UMP => Uridine. 3'-UMP + H2O <=> Uridine + Orthophosphate (R01877, EC 3.1.3.6). Catalysed by 5'/3'-nucleotidase: surE.
  3'-CMP => Cytidine. 3'-CMP + H2O <=> Cytidine + Orthophosphate (R02370, EC 3.1.3.6). Catalysed by 5'/3'-nucleotidase: surE.

Modules complete in this genome
  Pyrimidine ribonucleotide biosynthesis, UMP => UDP/UTP,CDP/CTP (M00052)
